Tricarboxylic acid cycle in Chitinophaga silvisoli

Class: Carbohydrate metabolism. Proteins placed by automatic annotation (unreviewed entries).

Sub-pathway: (S)-malate from fumarate
Step 1 of 1: fumarate hydratase (EC 4.2.1.2). Genes: fumC (DXN04_06920, A0A3E1P4M1)
  (S)-malate = fumarate + H2O [RHEA:12460]

Sub-pathway: oxaloacetate from (S)-malate (quinone route)
Step 1 of 1: malate dehydrogenase (quinone) (EC 1.1.5.4). Genes: mqo (DXN04_04135, A0A3E1P9J1)
  (S)-malate + a quinone = a quinol + oxaloacetate [RHEA:46012]

Sub-pathway: isocitrate from oxaloacetate
Step 2 of 2: aconitate hydratase (EC 4.2.1.3). Genes: DXN04_02880 (A0A3E1P8E2)
  citrate = D-threo-isocitrate [RHEA:10336]

Sub-pathway: succinate from succinyl-CoA (ligase route)
Step 1 of 1: succinate--CoA ligase (ADP-forming) (EC 6.2.1.5); succinate--CoA ligase (GDP-forming) (EC 6.2.1.4). Genes: sucC (DXN04_24680, A0A3E1NVQ8), sucD (DXN04_11585, A0A3E1P3W3)
  succinate + ATP + CoA = succinyl-CoA + ADP + phosphate [RHEA:17661]
  GTP + succinate + CoA = succinyl-CoA + GDP + phosphate [RHEA:22120]

Not placed at a step:
Other members. Genes: DXN04_13205 (A0A3E1P261)
